Fatty acid beta-oxidation in Metarhizium robertsii ARSEF 23

Class: Lipid metabolism. Proteins placed by automatic annotation (unreviewed entries).

Member: enoyl-CoA hydratase 2 (EC 4.2.1.119); (3R)-hydroxyacyl-CoA dehydrogenase (EC 1.1.1.n12). Genes: MAA_05113 (E9EYL4)
  a (3R)-3-hydroxyacyl-CoA = a (2E)-enoyl-CoA + H2O [RHEA:26526]
  a (3R)-3-hydroxyacyl-CoA + NAD(+) = a 3-oxoacyl-CoA + NADH + H(+) [RHEA:32711]
Other members. Genes: MAA_03039 (E9ESZ5), MAA_07373 (E9F524)
